Clusters of the STRING functional association network
Organism: Oryza barthii

Mixed, incl. 4-phosphopantetheinyl transferase domain, and EF-hand domain pair: A0A0D3EKX2, A0A0D3EQ39, A0A0D3FHN9, A0A0D3FN95, A0A0D3G995, A0A0D3GK73, A0A0D3H6T6, A0A0D3HHW6, A0A0D3HI34, A0A0D3HR98
(+)-Abscisic acid 8-hydroxylase activity, and Response to arsenic-containing substance: A0A0D3EYQ8, A0A0D3F9E6, A0A0D3FKY2, A0A0D3FX45, A0A0D3H1A7
Mixed, incl. Monoterpene metabolic process, and Polyketide biosynthetic process: A0A0D3EII5, A0A0D3ESY1, A0A0D3F6L9, A0A0D3FCA2, A0A0D3G925, A0A0D3GB76, A0A0D3GQ02, A0A0D3GY51, A0A0D3H2W3, A0A0D3HFU6, A0A0D3HGX8
Mixed, incl. Monoterpene metabolic process, and Polyketide biosynthetic process: A0A0D3ESY1, A0A0D3G925, A0A0D3GB76, A0A0D3GQ02, A0A0D3GY51
EF-hand domain pair, and EF-hand, calcium binding motif: A0A0D3EQ39, A0A0D3FHN9, A0A0D3G995, A0A0D3GK73, A0A0D3H6T6
Brassinosteroid biosynthesis, and Zeatin biosynthesis: A0A0D3EKN9, A0A0D3ENI7, A0A0D3EP34, A0A0D3ERG5, A0A0D3F272, A0A0D3F4K3, A0A0D3FFR6, A0A0D3FIY3, A0A0D3FL39, A0A0D3FWW3, A0A0D3G494, A0A0D3GIN6, A0A0D3GJ42, A0A0D3GTZ3, A0A0D3GU94, A0A0D3H119, A0A0D3H4C4, A0A0D3H4C6, A0A0D3H7C6, A0A0D3H7C8, A0A0D3HEC2, A0A0D3HI28, A0A0D3HJ01, A0A0D3HJ05, A0A0D3HR87
Brassinosteroid biosynthesis: A0A0D3EP34, A0A0D3ERG5, A0A0D3F272, A0A0D3FL39, A0A0D3GTZ3, A0A0D3GU94, A0A0D3H119, A0A0D3H4C4, A0A0D3H4C6, A0A0D3H7C6, A0A0D3H7C8
Brassinosteroid biosynthesis: A0A0D3EP34, A0A0D3ERG5, A0A0D3F272, A0A0D3FL39, A0A0D3GU94, A0A0D3H7C8
Phytosteroid biosynthetic process: A0A0D3EKN9, A0A0D3FFR6, A0A0D3FWW3, A0A0D3G494, A0A0D3HEC2, A0A0D3HI28
Steroid biosynthesis, and Squalene cyclase: A0A0D3EIL7, A0A0D3EJB0, A0A0D3EL06, A0A0D3EL07, A0A0D3EL08, A0A0D3EZQ9, A0A0D3F0H9, A0A0D3F0I3, A0A0D3F0I8, A0A0D3F4F1, A0A0D3F4Z1, A0A0D3F9P1, A0A0D3FCS3, A0A0D3FCY4, A0A0D3FDI7, A0A0D3FFT9, A0A0D3FFU0, A0A0D3FHQ8, A0A0D3FJL8, A0A0D3FJM3, A0A0D3FQD7, A0A0D3G271, A0A0D3G4G4, A0A0D3G4V5, A0A0D3G6L6, A0A0D3G7H7, A0A0D3G7N7, A0A0D3G7N8, A0A0D3G7N9, A0A0D3GGR6, A0A0D3GHA0, A0A0D3GIY3, A0A0D3GJ49, A0A0D3GL89, A0A0D3GNE6, A0A0D3GNI9, A0A0D3GQQ2, A0A0D3GQQ4, A0A0D3GSI8, A0A0D3GSI9, A0A0D3GSN9, A0A0D3GXJ9, A0A0D3H8Y1, A0A0D3HA52, A0A0D3HBP2, A0A0D3HDC4, A0A0D3HG83, A0A0D3HJ36, A0A0D3HKM0, A0A0D3HKM3, A0A0D3HKU6, A0A0D3HKZ9, A0A0D3HMF4, A0A0D3HN44, A0A0D3HQB3, A0A0D3HUD6
Steroid biosynthesis, and Squalene cyclase: A0A0D3EIL7, A0A0D3EJB0, A0A0D3EL08, A0A0D3EZQ9, A0A0D3F0H9, A0A0D3F0I3, A0A0D3F0I8, A0A0D3F4F1, A0A0D3F4Z1, A0A0D3F9P1, A0A0D3FCS3, A0A0D3FCY4, A0A0D3FDI7, A0A0D3FFT9, A0A0D3FFU0, A0A0D3FHQ8, A0A0D3FJL8, A0A0D3FJM3, A0A0D3FQD7, A0A0D3G4G4, A0A0D3G4V5, A0A0D3G7N7, A0A0D3G7N8, A0A0D3G7N9, A0A0D3GGR6, A0A0D3GHA0, A0A0D3GL89, A0A0D3GNE6, A0A0D3GNI9, A0A0D3GQQ2, A0A0D3GQQ4, A0A0D3GSI8, A0A0D3GSI9, A0A0D3GSN9, A0A0D3GXJ9, A0A0D3H8Y1, A0A0D3HA52, A0A0D3HDC4, A0A0D3HG83, A0A0D3HJ36, A0A0D3HKM0, A0A0D3HKM3, A0A0D3HKU6, A0A0D3HMF4, A0A0D3HN44, A0A0D3HQB3
Steroid biosynthesis: A0A0D3EIL7, A0A0D3EJB0, A0A0D3EZQ9, A0A0D3F0H9, A0A0D3F0I3, A0A0D3F0I8, A0A0D3F4F1, A0A0D3F4Z1, A0A0D3F9P1, A0A0D3FCS3, A0A0D3FCY4, A0A0D3FDI7, A0A0D3FFT9, A0A0D3FFU0, A0A0D3FJL8, A0A0D3FJM3, A0A0D3FQD7, A0A0D3G4G4, A0A0D3G4V5, A0A0D3G7N7, A0A0D3G7N8, A0A0D3G7N9, A0A0D3GGR6, A0A0D3GHA0, A0A0D3GL89, A0A0D3GNE6, A0A0D3GNI9, A0A0D3GQQ2, A0A0D3GQQ4, A0A0D3GSI8, A0A0D3GSN9, A0A0D3GXJ9, A0A0D3H8Y1, A0A0D3HA52, A0A0D3HDC4, A0A0D3HG83, A0A0D3HJ36, A0A0D3HKM0, A0A0D3HKM3, A0A0D3HMF4, A0A0D3HQB3
Steroid biosynthesis: A0A0D3EIL7, A0A0D3EJB0, A0A0D3EZQ9, A0A0D3F0H9, A0A0D3F0I3, A0A0D3F4F1, A0A0D3F4Z1, A0A0D3F9P1, A0A0D3FCS3, A0A0D3FCY4, A0A0D3FDI7, A0A0D3FFT9, A0A0D3FFU0, A0A0D3FJL8, A0A0D3FJM3, A0A0D3FQD7, A0A0D3G7N7, A0A0D3G7N8, A0A0D3G7N9, A0A0D3GGR6, A0A0D3GHA0, A0A0D3GL89, A0A0D3GNE6, A0A0D3GNI9, A0A0D3GQQ2, A0A0D3GQQ4, A0A0D3GXJ9, A0A0D3H8Y1, A0A0D3HA52, A0A0D3HDC4, A0A0D3HG83, A0A0D3HJ36, A0A0D3HKM0, A0A0D3HKM3, A0A0D3HMF4, A0A0D3HQB3
Steroid biosynthesis: A0A0D3EIL7, A0A0D3EJB0, A0A0D3F0I3, A0A0D3F4F1, A0A0D3F4Z1, A0A0D3F9P1, A0A0D3FCS3, A0A0D3FCY4, A0A0D3FDI7, A0A0D3FFT9, A0A0D3FFU0, A0A0D3FJL8, A0A0D3FJM3, A0A0D3FQD7, A0A0D3G7N8, A0A0D3GGR6, A0A0D3GHA0, A0A0D3GL89, A0A0D3GNE6, A0A0D3GNI9, A0A0D3GQQ2, A0A0D3GQQ4, A0A0D3H8Y1, A0A0D3HA52, A0A0D3HDC4, A0A0D3HG83, A0A0D3HJ36, A0A0D3HKM3, A0A0D3HMF4, A0A0D3HQB3
Steroid biosynthesis: A0A0D3F4F1, A0A0D3F9P1, A0A0D3FCS3, A0A0D3FFT9, A0A0D3FFU0, A0A0D3FJL8, A0A0D3FJM3, A0A0D3FQD7, A0A0D3GGR6, A0A0D3GL89, A0A0D3GNE6, A0A0D3H8Y1, A0A0D3HA52, A0A0D3HG83, A0A0D3HMF4
Mixed, incl. 3-beta-hydroxysteroid dehydrogenase/C4-decarboxylase activity, and Squalene epoxidase: A0A0D3FFT9, A0A0D3FJL8, A0A0D3FJM3, A0A0D3GL89, A0A0D3GNE6, A0A0D3H8Y1, A0A0D3HG83
Mixed, incl. Squalene epoxidase, and Farnesyl-diphosphate farnesyltransferase activity: A0A0D3F4F1, A0A0D3F9P1, A0A0D3FCS3, A0A0D3FFU0, A0A0D3FQD7, A0A0D3GGR6
Cholesterol biosynthesis via desmosterol, and Sterol reductase, conserved site: A0A0D3EIL7, A0A0D3EJB0, A0A0D3F4Z1, A0A0D3FCY4, A0A0D3GQQ4, A0A0D3HDC4, A0A0D3HQB3
NADPH-hemoprotein reductase activity, and Brassinosteroid homeostasis: A0A0D3G271, A0A0D3G7H7, A0A0D3GIY3, A0A0D3GJ49, A0A0D3HBP2, A0A0D3HKZ9
Mixed, incl. EF-hand domain pair, and EF hand: A0A0D3EUU2, A0A0D3F2U5, A0A0D3FA54, A0A0D3GNS0, A0A0D3GUY6, A0A0D3HNG7, A0A0D3HP22
Mixed, incl. Ent-kaurene oxidase activity, and Ent-kaurenoate oxidase activity: A0A0D3F6P3, A0A0D3GI01, A0A0D3GI03, A0A0D3GI05, A0A0D3GI07, A0A0D3GR56, A0A0D3GRN4, A0A0D3GRP4, A0A0D3HBI6, A0A0D3HD28
Ent-kaurene oxidase activity, and Ent-kaurenoate oxidase activity: A0A0D3GI01, A0A0D3GI05, A0A0D3GR56, A0A0D3GRN4, A0A0D3HD28
Mixed, incl. RmlD substrate binding domain, and Oxidoreductase activity, acting on a sulfur group of donors, oxygen as acceptor: A0A0D3ERG6, A0A0D3F2H0, A0A0D3FEQ3, A0A0D3G249, A0A0D3HFK9
Mixed, incl. Xanthoxin dehydrogenase ABA2-like, and Diterpene phytoalexin metabolic process: A0A0D3F6M5, A0A0D3FSN0, A0A0D3FSN4, A0A0D3FSN7, A0A0D3FSN9
Mixed, incl. Sporopollenin biosynthetic process, and Fatty acid omega-oxidation: A0A0D3EWE5, A0A0D3EY21, A0A0D3F754, A0A0D3F8N0, A0A0D3FEB5, A0A0D3FFL8, A0A0D3FVJ2, A0A0D3FXV0, A0A0D3FYU2, A0A0D3FZ67, A0A0D3GCB5, A0A0D3H010, A0A0D3H600, A0A0D3HEX6, A0A0D3HFU8, A0A0D3HFU9, A0A0D3HM58, A0A0D3HQQ8, A0A0D3HTD7
Sporopollenin biosynthetic process, and Fatty acid omega-oxidation: A0A0D3EWE5, A0A0D3EY21, A0A0D3FEB5, A0A0D3FVJ2, A0A0D3FZ67, A0A0D3GCB5, A0A0D3H010, A0A0D3H600, A0A0D3HFU8, A0A0D3HM58
Fatty acid omega-oxidation, and Alkane 1-monooxygenase activity: A0A0D3EWE5, A0A0D3FEB5, A0A0D3FVJ2, A0A0D3H010, A0A0D3H600
Mixed, incl. Caleosin related protein, and Alkane 1-monooxygenase activity: A0A0D3F754, A0A0D3F8N0, A0A0D3FFL8, A0A0D3FXV0, A0A0D3FYU2, A0A0D3HEX6
Mixed, incl. Lignin biosynthetic process, and 4-coumarate-CoA ligase activity: A0A0D3EIN9, A0A0D3EMI6, A0A0D3EML8, A0A0D3EP05, A0A0D3EQR0, A0A0D3EQR1, A0A0D3EQY3, A0A0D3ESN4, A0A0D3EVK5, A0A0D3EXG8, A0A0D3F1G7, A0A0D3F1K6, A0A0D3F290, A0A0D3F4Z9, A0A0D3F500, A0A0D3F7I7, A0A0D3F7N9, A0A0D3F7U1, A0A0D3F7U4, A0A0D3F7U5, A0A0D3F999, A0A0D3FBU8, A0A0D3FCX1, A0A0D3FDX8, A0A0D3FS85, A0A0D3FSL3, A0A0D3FTB5, A0A0D3FU26, A0A0D3FXK5, A0A0D3FY00, A0A0D3G622, A0A0D3G6N1, A0A0D3G9B6, A0A0D3GD85, A0A0D3GDL1, A0A0D3GIA1, A0A0D3GJF8, A0A0D3GW90, A0A0D3GWI2, A0A0D3GXE1, A0A0D3GXX8, A0A0D3GYB1, A0A0D3H0R2, A0A0D3H0W1, A0A0D3H1S1, A0A0D3H2S4, A0A0D3H2S5, A0A0D3H4D0, A0A0D3H6Z1, A0A0D3H859, A0A0D3HAY1, A0A0D3HBZ0, A0A0D3HDX5, A0A0D3HFJ9, A0A0D3HH06, A0A0D3HIY5, A0A0D3HSE3, A0A0D3HT15
4-coumarate-CoA ligase activity, and Stilbenoid, diarylheptanoid and gingerol biosynthesis: A0A0D3EIN9, A0A0D3EP05, A0A0D3EQY3, A0A0D3ESN4, A0A0D3EVK5, A0A0D3F1G7, A0A0D3F1K6, A0A0D3F290, A0A0D3F4Z9, A0A0D3F500, A0A0D3F7I7, A0A0D3F7U1, A0A0D3F7U4, A0A0D3F7U5, A0A0D3F999, A0A0D3FBU8, A0A0D3FDX8, A0A0D3FS85, A0A0D3FU26, A0A0D3FXK5, A0A0D3FY00, A0A0D3G622, A0A0D3G6N1, A0A0D3G9B6, A0A0D3GD85, A0A0D3GDL1, A0A0D3GJF8, A0A0D3GW90, A0A0D3GXE1, A0A0D3GXX8, A0A0D3H0R2, A0A0D3H0W1, A0A0D3H1S1, A0A0D3H2S4, A0A0D3H4D0, A0A0D3H6Z1, A0A0D3H859, A0A0D3HAY1, A0A0D3HBZ0, A0A0D3HH06, A0A0D3HIY5
Mixed, incl. 4-coumarate-CoA ligase activity, and Phenylpropanoid metabolism: A0A0D3EIN9, A0A0D3EQY3, A0A0D3EVK5, A0A0D3F1G7, A0A0D3F1K6, A0A0D3F4Z9, A0A0D3F500, A0A0D3F7U1, A0A0D3F7U4, A0A0D3F7U5, A0A0D3F999, A0A0D3FBU8, A0A0D3FDX8, A0A0D3FS85, A0A0D3FU26, A0A0D3FY00, A0A0D3G622, A0A0D3GD85, A0A0D3GDL1, A0A0D3GJF8, A0A0D3GXE1, A0A0D3GXX8, A0A0D3H0R2, A0A0D3H0W1, A0A0D3H1S1, A0A0D3H4D0, A0A0D3H6Z1, A0A0D3H859
Mixed, incl. 4-coumarate-CoA ligase activity, and Neurotransmitter clearance: A0A0D3EVK5, A0A0D3F1G7, A0A0D3F1K6, A0A0D3F4Z9, A0A0D3F500, A0A0D3F7U1, A0A0D3F7U4, A0A0D3F7U5, A0A0D3F999, A0A0D3FBU8, A0A0D3FS85, A0A0D3FU26, A0A0D3G622, A0A0D3GD85, A0A0D3GDL1, A0A0D3GXX8, A0A0D3H0R2, A0A0D3H0W1, A0A0D3H1S1, A0A0D3H6Z1, A0A0D3H859
Mixed, incl. 4-coumarate-CoA ligase activity, and Phenylpropanoid metabolism: A0A0D3EVK5, A0A0D3F4Z9, A0A0D3F500, A0A0D3F7U1, A0A0D3F7U5, A0A0D3FS85, A0A0D3FU26, A0A0D3GDL1, A0A0D3GXX8, A0A0D3H0R2, A0A0D3H0W1
Mixed, incl. Siderophore metabolic process, and Trans-cinnamate 4-monooxygenase activity: A0A0D3EVK5, A0A0D3FS85, A0A0D3FU26, A0A0D3GDL1, A0A0D3H0R2
Mixed, incl. Neurotransmitter clearance, and cinnamoyl-CoA reductase activity: A0A0D3F1G7, A0A0D3F1K6, A0A0D3F7U4, A0A0D3F999, A0A0D3FBU8, A0A0D3G622, A0A0D3GD85, A0A0D3H1S1, A0A0D3H6Z1, A0A0D3H859
Neurotransmitter clearance, and cinnamoyl-CoA reductase activity: A0A0D3F1K6, A0A0D3F999, A0A0D3GD85, A0A0D3H1S1, A0A0D3H859
Mixed, incl. Acyl chain remodeling of DAG and TAG, and Positive regulation of flavonoid biosynthetic process: A0A0D3EP05, A0A0D3ESN4, A0A0D3F290, A0A0D3F7I7, A0A0D3FXK5, A0A0D3G6N1, A0A0D3G9B6, A0A0D3GW90, A0A0D3HAY1, A0A0D3HBZ0, A0A0D3HH06, A0A0D3HIY5
Positive regulation of flavonoid biosynthetic process, and Acyl chain remodeling of DAG and TAG: A0A0D3F290, A0A0D3F7I7, A0A0D3FXK5, A0A0D3G9B6, A0A0D3GW90, A0A0D3HAY1
Lignin biosynthetic process, and Aldehyde dehydrogenase, cysteine active site: A0A0D3EMI6, A0A0D3EML8, A0A0D3EQR0, A0A0D3EQR1, A0A0D3EXG8, A0A0D3F7N9, A0A0D3FCX1, A0A0D3FSL3, A0A0D3FTB5, A0A0D3GIA1, A0A0D3GWI2, A0A0D3GYB1, A0A0D3HDX5, A0A0D3HFJ9, A0A0D3HSE3, A0A0D3HT15
Mixed, incl. cinnamoyl-CoA reductase activity, and Sinapyl alcohol dehydrogenase activity: A0A0D3EMI6, A0A0D3EML8, A0A0D3EQR0, A0A0D3FTB5, A0A0D3GIA1, A0A0D3HDX5, A0A0D3HFJ9
